Protoheme biosynthesis in Arabidopsis lyrata subsp. lyrata

Class: Porphyrin-containing compound metabolism. Proteins placed by automatic annotation (unreviewed entries).

Sub-pathway: protoheme from protoporphyrin-IX
Step 1 of 1: protoporphyrin ferrochelatase (EC 4.98.1.1). Genes: ARALYDRAFT_481950 (D7LBN2), ARALYDRAFT_489449 (D7M4N4)
  heme b + 2 H(+) = protoporphyrin IX + Fe(2+) [RHEA:22584]
